7-cyano-7-deazaguanine biosynthesis in Oliverpabstia intestinalis

Class: Purine metabolism. Proteins placed by automatic annotation (unreviewed entries).

Member: 6-carboxytetrahydropterin synthase (EC 4.1.2.50). Genes: FYJ57_10015 (A0A7X2P3Y5)
  7,8-dihydroneopterin 3'-triphosphate + H2O = 6-carboxy-5,6,7,8-tetrahydropterin + triphosphate + acetaldehyde + 2 H(+) [RHEA:27966]
Member: 7-carboxy-7-deazaguanine synthase (EC 4.3.99.3). Genes: queE (FYJ57_10010, A0A7X2P3Y6)
  6-carboxy-5,6,7,8-tetrahydropterin + H(+) = 7-carboxy-7-carbaguanine + NH4(+) [RHEA:27974]
Member: 7-cyano-7-deazaguanine synthase (EC 6.3.4.20). Genes: queC (FYJ57_10005, A0A7X2P3X5)
  7-carboxy-7-carbaguanine + NH4(+) + 2 ATP = 7-cyano-7-carbaguanine + 2 AMP + 2 diphosphate + 2 H(+) [RHEA:27982]
